MapMan bin: Protein homeostasis > protein quality control > ER Quality Control (ERQC) machinery > BiP chaperone system > ERdj3B-BiP-SDF2 chaperone complex > chaperone component BiP
Species: Cardamine hirsuta
Database: MapMan bin assignment (PLAZA 5.0)
Identifier: 19.1.1.2.1.1
Parent bin: Protein homeostasis > protein quality control > ER Quality Control (ERQC) machinery > BiP chaperone system > ERdj3B-BiP-SDF2 chaperone complex

Genes assigned to this bin (2):
- CARHR011970
- CARHR074550
